Pathway: Biosynthesis of vancomycin group antibiotics - Parapusillimonas sp. JC17
KEGG pathway pajc01055
Organism: Parapusillimonas sp. JC17 (Prokaryotes > Bacteria > Betaproteobacteria > Parapusillimonas)
Derived from the reference map by orthology, which does not show that the pathway is active here.
Only part of this genome's gene assignments is listed here.
Class: Metabolism > Metabolism of terpenoids and polyketides

Reactions:
  dTDP-glucose => dTDP-4-oxo-6-deoxy-D-glucose. dTDP-glucose <=> dTDP-4-oxo-6-deoxy-D-glucose + H2O (R06513, EC 4.2.1.46). Catalysed by dTDP-glucose 4,6-dehydratase: rffG (ACSBPU_01370).
